PlantSEED subsystem: F0F1-type ATP synthase (mitochondrial)

Organism: Solanum tuberosum. PlantSEED functional roles with their genes and reactions; genes were assigned by protein similarity to curated Arabidopsis enzymes.

ATP synthase alpha chain (EC 3.6.3.14)
  genes: PGSC0003DMP400024440, PGSC0003DMP400038511
  ADP [inside] + Phosphate [inside] + 4 H+ [outside] <=> H2O [inside] + ATP [inside] + 3 H+ [inside]
ATP synthase beta chain (EC 3.6.3.14)
  genes: PGSC0003DMP400053197, PGSC0003DMP400010643, PGSC0003DMP400053275
  ADP [inside] + Phosphate [inside] + 4 H+ [outside] <=> H2O [inside] + ATP [inside] + 3 H+ [inside]
ATP synthase delta' chain (EC 3.6.3.14)
  genes: PGSC0003DMP400047981, PGSC0003DMP400009337, PGSC0003DMP400020653, PGSC0003DMP400020652
  ADP [inside] + Phosphate [inside] + 4 H+ [outside] <=> H2O [inside] + ATP [inside] + 3 H+ [inside]
ATP synthase epsilon chain (EC 3.6.3.14)
  genes: PGSC0003DMP400050243, PGSC0003DMP400046048, PGSC0003DMP400016201
  ADP [inside] + Phosphate [inside] + 4 H+ [outside] <=> H2O [inside] + ATP [inside] + 3 H+ [inside]
ATP synthase gamma chain (EC 3.6.3.14)
  genes: PGSC0003DMP400042647
  ADP [inside] + Phosphate [inside] + 4 H+ [outside] <=> H2O [inside] + ATP [inside] + 3 H+ [inside]

Class: Energy; Nucleic acids